L-phenylalanine degradation in Pampusana beccarii

Class: Amino-acid degradation. Proteins placed by automatic annotation (unreviewed entries).

Sub-pathway: acetoacetate and fumarate from L-phenylalanine
Step 1 of 6: phenylalanine 4-monooxygenase (EC 1.14.16.1). Genes: Pah (ALOBEC_R09904, A0A7L4G5N8)
  (6R)-L-erythro-5,6,7,8-tetrahydrobiopterin + L-phenylalanine + O2 = (4aS,6R)-4a-hydroxy-L-erythro-5,6,7,8-tetrahydrobiopterin + L-tyrosine [RHEA:20273]
Step 2 of 6: tyrosine transaminase (EC 2.6.1.5); aromatic-amino-acid transaminase (EC 2.6.1.57). Genes: Tat (ALOBEC_R09262, A0A7L4G7U1)
  L-tyrosine + 2-oxoglutarate = 3-(4-hydroxyphenyl)pyruvate + L-glutamate [RHEA:15093]
Step 4 of 6: homogentisate 1,2-dioxygenase (EC 1.13.11.5). Genes: Hgd (ALOBEC_R11773, A0A7L4FYA4)
  homogentisate + O2 = 4-maleylacetoacetate + H(+) [RHEA:15449]
Step 5 of 6: maleylacetoacetate isomerase (EC 5.2.1.2); glutathione transferase (EC 2.5.1.18). Genes: Gstz1 (ALOBEC_R04195, A0A7L4FGE3)
  4-maleylacetoacetate = 4-fumarylacetoacetate [RHEA:14817]
  RX + glutathione = an S-substituted glutathione + a halide anion + H(+) [RHEA:16437]
Step 6 of 6: fumarylacetoacetase (EC 3.7.1.2). Genes: Fah (ALOBEC_R10868, A0A7L4G0U6)
  4-fumarylacetoacetate + H2O = acetoacetate + fumarate + H(+) [RHEA:10244]
